EMBL GEMs Pseudoalteromonas rubra SCSIO 6842: genome-scale metabolic model of Pseudoalteromonas rubra SCSIO 6842
Built automatically with CarveMe from the RefSeq genome (Machado et al. 2018, PMID 30192979).

The model has 1691 reactions, 1228 metabolites and 790 genes. Metabolites by compartment: cytosol 829, periplasm 233, extracellular space 166.
The model file names no subsystems; reactions are grouped by the subsystem or pathway that their identifiers have in BiGG, VMH, KEGG or MetaCyc, so a group may be only a fragment of its pathway.

Subsystems (reactions, genes):
- Glycerophospholipid metabolism: 172, 19
- Exchange and demand reactions: 169, 0
- Cofactor and Prosthetic Group Biosynthesis: 151, 140
- Transport, Inner Membrane: 121, 38
- Nucleotide Salvage Pathway: 115, 68
- Cell Envelope Biosynthesis: 99, 41
- Transport, Outer Membrane Porin: 88, 1
- Alternate Carbon Metabolism: 62, 54
- Membrane Lipid Metabolism: 57, 27
- Transport: 46, 33
- Arginine and proline metabolism: 38, 39
- Lipopolysaccharide Biosynthesis / Recycling: 35, 28
- Transport, extracellular: 32, 28
- Inorganic Ion Transport and Metabolism: 30, 24
- Transport, Outer Membrane: 29, 9
- Purine and Pyrimidine Biosynthesis: 23, 23
- Murein Recycling: 22, 16
- Glycolysis / Gluconeogenesis: 21, 28
- Valine, leucine, and isoleucine metabolism: 20, 17
- Tyrosine, Tryptophan, and Phenylalanine Metabolism: 20, 24
- Reactions with no subsystem: 16, 16
- Methionine Metabolism: 15, 13
- Histidine metabolism: 14, 14
- PHAs Metabolism: 14, 1
- Pentose phosphate pathway: 14, 13
- Cysteine Metabolism: 13, 25
- Threonine and Lysine Metabolism: 13, 22
- Oxidative Phosphorylation: 13, 20
- Murein Biosynthesis: 12, 7
- Pyruvate metabolism: 11, 11
- Citric Acid Cycle: 10, 16
- Folate Metabolism: 10, 12
- Glycine and Serine Metabolism: 10, 14
- Nitrogen metabolism: 8, 4
- Alanine and Aspartate Metabolism: 8, 13
- Tyrosine metabolism: 7, 5
- Fatty Acid Metabolism: 7, 6
- Anaplerotic Reactions: 7, 9
- Lysine metabolism: 6, 5
- Glutamate metabolism: 6, 8
- 4 hydroxyphenylacetate catabolism: 5, 1
- Nucleotides and nucleic acids: 5, 1
- Amino acids and related molecules: 5, 3
- Fatty acid activation: 5, 3
- Aromatic Compounds Degradation, B Ketoadipate pathway: 4, 2
- Lipids: 4, 2
- Sulfur metabolism: 4, 3
- Methylglyoxal Metabolism: 4, 6
- Glycine, serine and threonine metabolism: 4, 2
- Carbohydrates and related molecules: 4, 2
- Fatty Acid Degradation: 3, 6
- Riboflavin metabolism: 3, 4
- Amino Acid Metabolism: 3, 3
- Aromatic Compound degradation: 3, 1
- Nucleotides: 3, 3
- Glycine, serine, alanine, and threonine metabolism: 3, 3
- Glyoxylate Metabolism: 3, 2
- NAD Metabolism: 3, 1
- Vitamins and Cofactor Biosynthesis: 2, 1
- Propanoate metabolism: 2, 2
- Glycerolipid metabolism: 2, 2
- Other Amino Acid Metabolism: 2, 4
- Folate biosynthesis: 2, 2
- Fatty acid synthesis: 2, 0
- Fructose and mannose metabolism: 2, 3
- Glyoxylate and dicarboxylate metabolism: 2, 2
- Central Metabolism: 2, 3
- Respiratory chain: 2, 2
- Starch and sucrose metabolism: 2, 2
- Biomass and maintenance functions: 2, 4
- Gluconeogenesis: 2, 0
- Respiration: 2, 2
- Urea cycle and metabolism of amino groups: 1, 1
- IMP Biosynthesis: 1, 2
- Redox Metabolism: 1, 1
- Phenylalanine, tyrosine and tryptophan biosynthesis: 1, 2
- Alternate Carbon and Nitrogen source, Amines and Polyamines Metabolism: 1, 1
- UTP/CTP de novo Synthesis: 1, 0
- Tetrahydrobiopterin: 1, 0
- Valine, leucine and isoleucine degradation: 1, 0
- Energy Metabolism: 1, 0
- Iron uptake and metabolism: 1, 3
- Glutathione metabolism: 1, 3
- Butanoate metabolism: 1, 1
- Terpenoid backbone biosynthesis: 1, 1
- Citrate cycle (TCA cycle): 1, 1
- Channel-type facilitator: 1, 4
- Laminarine Metabolism: 1, 1
- Polyprenyl Metabolism: 1, 1
- Other: 1, 0
- Nitrite metabolism: 1, 1
- TCA cycle: 1, 1
- Homogentisate Pathway: 1, 1
- Putative Transporters: 1, 0
- Vitamin B6 metabolism: 1, 1
- Pyridoxine Metabolism: 1, 1
- Oxidoreduction of electron transfer metabolites: 1, 1
- SUC transport: 1, 0
- Phosphate and sulfur: 1, 1
- Lipopolysaccharide biosynthesis: 1, 1
- Cofactor and Prosthetic Group Metabolism: 1, 2
- Thiamine metabolism: 1, 0
- Tryptophan metabolism: 1, 2

Biomass reaction Biomass reaction: 0.000215957 10-Formyltetrahydrofolate + 0.497466 L-Alanine + 0.000215957 S-Adenosyl-L-methionine + 0.286451 L-Arginine + 0.233442 L-Asparagine + 0.233442 L-Aspartate + 52.4155 ATP + 0.00504062 Calcium + 0.00504062 Chloride + 0.000557809 Coenzyme A + 9.68419e-05 Co2+ + 0.129292 CTP + 0.000686609 Cu2+ + 0.0886878 L-Cysteine + 0.0253397 DATP + 0.0261638 DCTP + 0.0261638 DGTP + 0.0253397 DTTP + 0.000215957 Flavin adenine dinucleotide oxidized + 0.00650293 Fe2+ + 0.00756142 Fe3+ + 0.254849 L-Glutamine + 0.254849 L-Glutamate + 0.59329 Glycine + 0.208303 GTP + 47.0666 H2O + 0.0917461 L-Histidine + 0.281354 L-Isoleucine + 0.189029 Potassium + 0.436303 L-Leucine + 0.332324 L-Lysine + 0.148832 L-Methionine + 0.00840103 Magnesium + 0.000215957 5,10-Methylenetetrahydrofolate + 0.000669178 Mn2+ + 9.68419e-05 Menaquinol 8 + 0.00177318 Nicotinamide adenine dinucleotide + 0.000432883 Nicotinamide adenine dinucleotide phosphate + 0.179414 L-Phenylalanine + 0.214074 L-Proline + 0.000215957 Pyridoxal 5'-phosphate + 0.000215957 Riboflavin + 0.208977 L-Serine + 0.004201 Sulfate + 0.000215957 5,6,7,8-Tetrahydrofolate + 0.000215957 Thiamine diphosphate + 0.245675 L-Threonine + 0.0550478 L-Tryptophan + 0.133541 L-Tyrosine + 0.0968419 Undecaprenyl-diphospho-N-acetylmuramoyl-(N-acetylglucosamine)-L-ala-D-glu-meso-2,6-diaminopimeloyl-D-ala-D-ala + 0.139553 UTP + 0.409798 L-Valine + 0.000330231 Zinc => 52.2462 ADP + 52.2462 H+ + 52.242 Phosphate + 0.749462 Diphosphate